One subsystem of AGORA2 Prevotella ruminicola 23, a genome-scale metabolic model of Prevotella ruminicola 23, version 2.01: 340 reactions and 4 genes (part 1 of 2).
Reactions are grouped by the subsystem they have in other AGORA2 strains.

- 1-hydroxy S-ibuprofen-glucuronide + H2O -> 1-hydroxy S-ibuprofen + D-glucuronate + H+ in the cytoplasm. 1-hydroxy S-ibuprofen beta-glucuronidase, encoded by 264731.4.2243_56.peg.
- 1-hydroxy S-ibuprofen-glucuronide + H2O -> 1-hydroxy S-ibuprofen + D-glucuronate + H+ in the periplasm. 1-hydroxy S-ibuprofen beta-glucuronidase  extracellular, periplasmatic, no gene assigned.
- 1-OH-midazolam-glucuronide + H2O -> 1-OH-midazolam + D-glucuronate in the cytoplasm. 1-OH-midazolam-glucuronide beta-glucuronidase, encoded by 264731.4.2243_56.peg.
- 1-OH-midazolam-glucuronide + H2O -> 1-OH-midazolam + D-glucuronate in the periplasm. 1-OH-midazolam-glucuronide beta-glucuronidase  extracellular, periplasmatic, no gene assigned.
- 2-hydroxy-atorvastatin-acyl-glucuronide + H2O -> 2-hydroxy-atorvastatin-acid / ortho-hydroxy-atorvastatin acid + D-glucuronate + H+ in the cytoplasm. 2-hydroxy-atorvastatin-acyl-glucuronide beta-glucuronidase, encoded by 264731.4.2243_56.peg.
- 2-hydroxy-atorvastatin-acyl-glucuronide + H2O -> 2-hydroxy-atorvastatin-acid / ortho-hydroxy-atorvastatin acid + D-glucuronate + H+ in the periplasm. 2-hydroxy-atorvastatin-acyl-glucuronide beta-glucuronidase  extracellular, periplasmatic, no gene assigned.
- 2-hydroxy-atorvastatin-lactone-glucuronide + H2O -> 2-hydroxy-atorvastatin-lactone / ortho-hydroxy-atorvastatin lactone + D-glucuronate in the cytoplasm. 2-hydroxy-atorvastatin-lactone-glucuronide beta-glucuronidase, encoded by 264731.4.2243_56.peg.
- 2-hydroxy-atorvastatin-lactone-glucuronide + H2O -> 2-hydroxy-atorvastatin-lactone / ortho-hydroxy-atorvastatin lactone + D-glucuronate in the periplasm. 2-hydroxy-atorvastatin-lactone-glucuronide beta-glucuronidase  extracellular, periplasmatic, no gene assigned.
- 2-hydroxy S-ibuprofen-glucuronide + H2O -> 2-hydroxy-S-ibuprofen + D-glucuronate + H+ in the cytoplasm. 2-hydroxy-S-ibuprofen beta-glucuronidase, encoded by 264731.4.2243_56.peg.
- 2-hydroxy S-ibuprofen-glucuronide + H2O -> 2-hydroxy-S-ibuprofen + D-glucuronate + H+ in the periplasm. 2-hydroxy-S-ibuprofen beta-glucuronidase  extracellular, periplasmatic, no gene assigned.
- 2-Hydroxy Carbamazepine Glucuronide + H2O -> 2-Hydroxycarbamazepine + D-glucuronate in the cytoplasm. 2-Hydroxy Carbamazepine Glucuronide beta-glucuronidase, encoded by 264731.4.2243_56.peg.
- 2-Hydroxy Carbamazepine Glucuronide + H2O -> 2-Hydroxycarbamazepine + D-glucuronate in the periplasm. 2-Hydroxy Carbamazepine Glucuronide beta-glucuronidase  extracellular, periplasmatic, no gene assigned.
- 2-Hydroxymetronidazole Glucuronide + H2O -> 2-Hydroxymetronidazole + D-glucuronate in the cytoplasm. 2-Hydroxymetronidazole Glucuronide beta-glucuronidase, encoded by 264731.4.2243_56.peg.
- 2-Hydroxymetronidazole Glucuronide + H2O -> 2-Hydroxymetronidazole + D-glucuronate in the periplasm. 2-Hydroxymetronidazole Glucuronide beta-glucuronidase  extracellular, periplasmatic, no gene assigned.
- 3-hydroxy S-ibuprofen-glucuronide + H2O -> 3-hydroxy S-ibuprofen + D-glucuronate + H+ in the cytoplasm. 3-hydroxy S-ibuprofen beta-glucuronidase, encoded by 264731.4.2243_56.peg.
- 3-hydroxy S-ibuprofen-glucuronide + H2O -> 3-hydroxy S-ibuprofen + D-glucuronate + H+ in the periplasm. 3-hydroxy S-ibuprofen beta-glucuronidase  extracellular, periplasmatic, no gene assigned.
- 3-Hydroxy Carbamazepine Glucuronide + H2O -> 3-Hydroxycarbamazepine + D-glucuronate in the cytoplasm. 3-Hydroxy Carbamazepine Glucuronide beta-glucuronidase, encoded by 264731.4.2243_56.peg.
- 3-Hydroxy Carbamazepine Glucuronide + H2O -> 3-Hydroxycarbamazepine + D-glucuronate in the periplasm. 3-Hydroxy Carbamazepine Glucuronide beta-glucuronidase  extracellular, periplasmatic, no gene assigned.
- 3-Hydroxydesloratadine Glucuronide + H2O -> 3-Hydroxydesloratadine + D-glucuronate in the cytoplasm. 3-Hydroxydesloratadine Glucuronide beta-glucuronidase, encoded by 264731.4.2243_56.peg.
- 3-Hydroxydesloratadine Glucuronide + H2O -> 3-Hydroxydesloratadine + D-glucuronate in the periplasm. 3-Hydroxydesloratadine Glucuronide beta-glucuronidase  extracellular, periplasmatic, no gene assigned.
- 3-Hydroxy N-Desethylamiodarone Glucuronide (3-Hydroxy_MDEA_Glc) (M15) + H2O -> 3-Hydroxy N-Desethylamiodarone (3-Hydroxy_MDEA) (M8) + D-glucuronate in the cytoplasm. 3-Hydroxy N-Desethylamiodarone Glucuronide (3-Hydroxy_MDEA_Glc) (M15) beta-glucuronidase, encoded by 264731.4.2243_56.peg.
- 3-Hydroxy N-Desethylamiodarone Glucuronide (3-Hydroxy_MDEA_Glc) (M15) + H2O -> 3-Hydroxy N-Desethylamiodarone (3-Hydroxy_MDEA) (M8) + D-glucuronate in the periplasm. 3-Hydroxy N-Desethylamiodarone Glucuronide (3-Hydroxy_MDEA_Glc) (M15) beta-glucuronidase  extracellular, periplasmatic, no gene assigned.
- 3-Hydroxymorphinan O-Glucuronide + H2O -> 3-Hydroxymorphinan + D-glucuronate in the cytoplasm. 3-Hydroxymorphinan O-Glucuronide beta-glucuronidase, encoded by 264731.4.2243_56.peg.
- 3-Hydroxymorphinan O-Glucuronide + H2O -> 3-Hydroxymorphinan + D-glucuronate in the periplasm. 3-Hydroxymorphinan O-Glucuronide beta-glucuronidase  extracellular, periplasmatic, no gene assigned.
- 4-Dehydroxytempol 1-O-Glucuronide + H2O -> 4-Dehydroxytempol + D-glucuronate + H+ in the cytoplasm. 4-Dehydroxytempol 1-O-Glucuronide beta-glucuronidase, encoded by 264731.4.2243_56.peg.
- 4-Dehydroxytempol 1-O-Glucuronide + H2O -> 4-Dehydroxytempol + D-glucuronate + H+ in the periplasm. 4-Dehydroxytempol 1-O-Glucuronide beta-glucuronidase  extracellular, periplasmatic, no gene assigned.
- 4-OH-midazolam-glucuronide + H2O -> 4-OH-midazolam + D-glucuronate in the cytoplasm. 4-OH-midazolam-glucuronide beta-glucuronidase, encoded by 264731.4.2243_56.peg.
- 4-OH-midazolam-glucuronide + H2O -> 4-OH-midazolam + D-glucuronate in the periplasm. 4-OH-midazolam-glucuronide beta-glucuronidase  extracellular, periplasmatic, no gene assigned.
- 4-Hydroxydiclofenac Glucuronide + H2O -> 4-Hydroxydiclofenac + D-glucuronate + H+ in the cytoplasm. 4-Hydroxydiclofenac Glucuronide beta-glucuronidase, encoded by 264731.4.2243_56.peg.
- 4-Hydroxydiclofenac Glucuronide + H2O -> 4-Hydroxydiclofenac + D-glucuronate + H+ in the periplasm. 4-Hydroxydiclofenac Glucuronide beta-glucuronidase  extracellular, periplasmatic, no gene assigned.
- 4-Hydroxybenzyl Ketoprofen Glucuronide + H2O -> 4-Hydroxybenzyl Ketoprofen + D-glucuronate + H+ in the cytoplasm. 4-Hydroxybenzyl Ketoprofen Glucuronide beta-glucuronidase, encoded by 264731.4.2243_56.peg.
- 4-Hydroxybenzyl Ketoprofen Glucuronide + H2O -> 4-Hydroxybenzyl Ketoprofen + D-glucuronate + H+ in the periplasm. 4-Hydroxybenzyl Ketoprofen Glucuronide beta-glucuronidase  extracellular, periplasmatic, no gene assigned.
- 4-Hydroxy Levamisole Glucuronide + H2O -> 4-Hydroxy Levamisole (M1) + D-glucuronate in the cytoplasm. 4-Hydroxy Levamisole Glucuronide beta-glucuronidase, encoded by 264731.4.2243_56.peg.
- 4-Hydroxy Levamisole Glucuronide + H2O -> 4-Hydroxy Levamisole (M1) + D-glucuronate in the periplasm. 4-Hydroxy Levamisole Glucuronide beta-glucuronidase  extracellular, periplasmatic, no gene assigned.
- 4-Hydroxymethamphetamine Glucuronide + H2O -> 4-Hydroxymethamphetamine + D-glucuronate + H+ in the cytoplasm. 4-Hydroxymethamphetamine Glucuronide beta-glucuronidase, encoded by 264731.4.2243_56.peg.
- 4-Hydroxymethamphetamine Glucuronide + H2O -> 4-Hydroxymethamphetamine + D-glucuronate + H+ in the periplasm. 4-Hydroxymethamphetamine Glucuronide beta-glucuronidase  extracellular, periplasmatic, no gene assigned.
- 4-Hydroxypropranolol Glucuronide + H2O -> 4-Hydroxypropanolol + D-glucuronate in the cytoplasm. 4-Hydroxypropranolol Glucuronide beta-glucuronidase, encoded by 264731.4.2243_56.peg.
- 4-Hydroxypropranolol Glucuronide + H2O -> 4-Hydroxypropanolol + D-glucuronate in the periplasm. 4-Hydroxypropranolol Glucuronide beta-glucuronidase  extracellular, periplasmatic, no gene assigned.
- 4-Hydroxy Triazolam Glucuronide + H2O -> 4-Hydroxytriazolam + D-glucuronate in the cytoplasm. 4-Hydroxy Triazolam Glucuronide beta-glucuronidase, encoded by 264731.4.2243_56.peg.
- 4-Hydroxy Triazolam Glucuronide + H2O -> 4-Hydroxytriazolam + D-glucuronate in the periplasm. 4-Hydroxy Triazolam Glucuronide beta-glucuronidase  extracellular, periplasmatic, no gene assigned.
- 4-Hydroxyvoriconazole Glucuronide + H2O -> 4-Hydroxyvoriconazole + D-glucuronate + H+ in the cytoplasm. 4-Hydroxyvoriconazole Glucuronide beta-glucuronidase, encoded by 264731.4.2243_56.peg.
- 4-Hydroxyvoriconazole Glucuronide + H2O -> 4-Hydroxyvoriconazole + D-glucuronate + H+ in the periplasm. 4-Hydroxyvoriconazole Glucuronide beta-glucuronidase  extracellular, periplasmatic, no gene assigned.
- 5-hydroxy-fluvastatin-glucuronide + H2O -> 5-hydroxy-fluvastatin + D-glucuronate in the cytoplasm. 5-hydroxy-fluvastatin-glucuronide beta-glucuronidase, encoded by 264731.4.2243_56.peg.
- 5-hydroxy-fluvastatin-glucuronide + H2O -> 5-hydroxy-fluvastatin + D-glucuronate in the periplasm. 5-hydroxy-fluvastatin-glucuronide beta-glucuronidase  extracellular, periplasmatic, no gene assigned.
- 5-Hydroxy-Sulfapyridine-O-Glucuronide + H2O -> 5-Hydroxy-Sulfapyridine + D-glucuronate + H+ in the cytoplasm. 5-Hydroxy-Sulfapyridine-O-Glucuronide beta-glucuronidase, encoded by 264731.4.2243_56.peg.
- 5-Hydroxy-Sulfapyridine-O-Glucuronide + H2O -> 5-Hydroxy-Sulfapyridine + D-glucuronate + H+ in the periplasm. 5-Hydroxy-Sulfapyridine-O-Glucuronide beta-glucuronidase  extracellular, periplasmatic, no gene assigned.
- 6-beta-OH-gliclazide-glucuronide + H2O -> 6-beta-OH-gliclazide + D-glucuronate in the cytoplasm. 6-beta-OH-gliclazide-glucuronide beta-glucuronidase, encoded by 264731.4.2243_56.peg.
- 6-beta-OH-gliclazide-glucuronide + H2O -> 6-beta-OH-gliclazide + D-glucuronate in the periplasm. 6-beta-OH-gliclazide-glucuronide beta-glucuronidase  extracellular, periplasmatic, no gene assigned.
- 6-hydroxy-fluvastatin-glucuronide + H2O -> 6-hydroxy-fluvastatin + D-glucuronate in the cytoplasm. 6-hydroxy-fluvastatin-glucuronide beta-glucuronidase, encoded by 264731.4.2243_56.peg.
- 6-hydroxy-fluvastatin-glucuronide + H2O -> 6-hydroxy-fluvastatin + D-glucuronate in the periplasm. 6-hydroxy-fluvastatin-glucuronide beta-glucuronidase  extracellular, periplasmatic, no gene assigned.
- 7-beta-OH-gliclazide-glucuronide + H2O -> 7-beta-OH-gliclazide + D-glucuronate in the cytoplasm. 7-beta-OH-gliclazide beta-glucuronidase, encoded by 264731.4.2243_56.peg.
- 7-beta-OH-gliclazide-glucuronide + H2O -> 7-beta-OH-gliclazide + D-glucuronate in the periplasm. 7-beta-OH-gliclazide beta-glucuronidase  extracellular, periplasmatic, no gene assigned.
- 7-hydroxy-Efavirenz Glucuronide + H2O -> 7-hydroxy-Efavirenz + D-glucuronate + H+ in the cytoplasm. 7-hydroxy-Efavirenz Glucuronide beta-glucuronidase, encoded by 264731.4.2243_56.peg.
- 7-hydroxy-Efavirenz Glucuronide + H2O -> 7-hydroxy-Efavirenz + D-glucuronate + H+ in the periplasm. 7-hydroxy-Efavirenz Glucuronide beta-glucuronidase  extracellular, periplasmatic, no gene assigned.
- 8,14-Dihydroxyefavirenz Glucuronide + H2O -> 8,14-Dihydroxyefavirenz + D-glucuronate + H+ in the cytoplasm. 8 14-Dihydroxyefavirenz Glucuronide beta-glucuronidase, encoded by 264731.4.2243_56.peg.
- 8,14-Dihydroxyefavirenz Glucuronide + H2O -> 8,14-Dihydroxyefavirenz + D-glucuronate + H+ in the periplasm. 8 14-Dihydroxyefavirenz Glucuronide beta-glucuronidase  extracellular, periplasmatic, no gene assigned.
- 8-hydroxy-Efavirenz Glucuronide + H2O -> 8-hydroxy-Efavirenz + D-glucuronate + H+ in the cytoplasm. 8-hydroxy-Efavirenz Glucuronide beta-glucuronidase, encoded by 264731.4.2243_56.peg.
- 8-hydroxy-Efavirenz Glucuronide + H2O -> 8-hydroxy-Efavirenz + D-glucuronate + H+ in the periplasm. 8-hydroxy-Efavirenz Glucuronide beta-glucuronidase  extracellular, periplasmatic, no gene assigned.
- Acetaminophen glucuronide + H2O -> acetaminophen/ paracetamol + D-glucuronate in the cytoplasm. Acetaminophen glucuronide beta-glucuronidase, encoded by 264731.4.2243_56.peg.
- Acetaminophen glucuronide + H2O -> acetaminophen/ paracetamol + D-glucuronate in the periplasm. Acetaminophen glucuronide beta-glucuronidase  extracellular, periplasmatic, no gene assigned.
- Acetaminophen Glucuronide + H2O -> acetaminophen/ paracetamol + D-glucuronate in the cytoplasm. Acetaminophen Glucuronide beta-glucuronidase, encoded by 264731.4.2243_56.peg.
- Acetaminophen Glucuronide + H2O -> acetaminophen/ paracetamol + D-glucuronate in the periplasm. Acetaminophen Glucuronide beta-glucuronidase  extracellular, periplasmatic, no gene assigned.
- Acetyl 4-Aminobenzoylglycine Glucuronide + H2O -> Acetyl 4-Aminobenzoylglycine + D-glucuronate in the cytoplasm. Acetyl 4-Aminobenzoylglycine Glucuronide beta-glucuronidase, encoded by 264731.4.2243_56.peg.
- Acetyl 4-Aminobenzoylglycine Glucuronide + H2O -> Acetyl 4-Aminobenzoylglycine + D-glucuronate in the periplasm. Acetyl 4-Aminobenzoylglycine Glucuronide beta-glucuronidase  extracellular, periplasmatic, no gene assigned.
- 4-Hydroxyalprazolam Glucuronide + H2O -> 4-Hydroxyalprazolam + D-glucuronate in the cytoplasm. 4-Hydroxyalprazolam Glucuronide beta-glucuronidase, encoded by 264731.4.2243_56.peg.
- 4-Hydroxyalprazolam Glucuronide + H2O -> 4-Hydroxyalprazolam + D-glucuronate in the periplasm. 4-Hydroxyalprazolam Glucuronide beta-glucuronidase  extracellular, periplasmatic, no gene assigned.
- Alpha-Hydroxyalprazolam Glucuronide + H2O -> Alpha-Hydroxyalprazolam + D-glucuronate in the cytoplasm. Alpha-Hydroxyalprazolam Glucuronide beta-glucuronidase, encoded by 264731.4.2243_56.peg.
- Alpha-Hydroxyalprazolam Glucuronide + H2O -> Alpha-Hydroxyalprazolam + D-glucuronate in the periplasm. Alpha-Hydroxyalprazolam Glucuronide beta-glucuronidase  extracellular, periplasmatic, no gene assigned.
- Desmethylalfentanil Glucuronide (AM14 Glucuronide) + H2O -> Desmethylalfentanil (AM14) + D-glucuronate + H+ in the cytoplasm. Desmethylalfentanil Glucuronide (AM14 Glucuronide) beta-glucuronidase, encoded by 264731.4.2243_56.peg.
- Desmethylalfentanil Glucuronide (AM14 Glucuronide) + H2O -> Desmethylalfentanil (AM14) + D-glucuronate + H+ in the periplasm. Desmethylalfentanil Glucuronide (AM14 Glucuronide) beta-glucuronidase  extracellular, periplasmatic, no gene assigned.
- AM1c-glucuronide (cyclosporine) + H2O -> AM1c (cyclosporine) + D-glucuronate in the cytoplasm. AM1c-glucuronide (cyclosporine) beta-glucuronidase, encoded by 264731.4.2243_56.peg.
- AM1c-glucuronide (cyclosporine) + H2O -> AM1c (cyclosporine) + D-glucuronate in the periplasm. AM1c-glucuronide (cyclosporine) beta-glucuronidase  extracellular, periplasmatic, no gene assigned.
- N-(4-Hydroxyphenyl)Propanamide Glucuronide (AM5 Glucuronide) + H2O -> N-(4-Hydroxyphenyl)Propanamide (AM5) + D-glucuronate + H+ in the cytoplasm. N-(4-Hydroxyphenyl)Propanamide Glucuronide (AM5 Glucuronide) beta-glucuronidase, encoded by 264731.4.2243_56.peg.
- N-(4-Hydroxyphenyl)Propanamide Glucuronide (AM5 Glucuronide) + H2O -> N-(4-Hydroxyphenyl)Propanamide (AM5) + D-glucuronate + H+ in the periplasm. N-(4-Hydroxyphenyl)Propanamide Glucuronide (AM5 Glucuronide) beta-glucuronidase  extracellular, periplasmatic, no gene assigned.
- Desmethylnoralfentanil Glucuronide (AM6 Glucuronide) + H2O -> Desmethylnoralfentanil (AM6) + D-glucuronate + H+ in the cytoplasm. Desmethylnoralfentanil Glucuronide (AM6 Glucuronide) beta-glucuronidase, encoded by 264731.4.2243_56.peg.
- Desmethylnoralfentanil Glucuronide (AM6 Glucuronide) + H2O -> Desmethylnoralfentanil (AM6) + D-glucuronate + H+ in the periplasm. Desmethylnoralfentanil Glucuronide (AM6 Glucuronide) beta-glucuronidase  extracellular, periplasmatic, no gene assigned.
- Carboxylamiodarone Glucuronide (M19) + H2O -> Carboxylamiodarone (M12) + D-glucuronate + H+ in the cytoplasm. Carboxylamiodarone Glucuronide (M19) beta-glucuronidase, encoded by 264731.4.2243_56.peg.
- Carboxylamiodarone Glucuronide (M19) + H2O -> Carboxylamiodarone (M12) + D-glucuronate + H+ in the periplasm. Carboxylamiodarone Glucuronide (M19) beta-glucuronidase  extracellular, periplasmatic, no gene assigned.
- Amiodarone Glucuronide (M16) + H2O -> Amiodarone + D-glucuronate + H+ in the cytoplasm. Amiodarone Glucuronide (M16) beta-glucuronidase, encoded by 264731.4.2243_56.peg.
- Amiodarone Glucuronide (M16) + H2O -> Amiodarone + D-glucuronate + H+ in the periplasm. Amiodarone Glucuronide (M16) beta-glucuronidase  extracellular, periplasmatic, no gene assigned.
- Amantadine M6 Glucuronide + H2O -> Oxidation Product Of M3 M6 + D-glucuronate in the cytoplasm. Amantadine M6 Glucuronide beta-glucuronidase, encoded by 264731.4.2243_56.peg.
- Amantadine M6 Glucuronide + H2O -> Oxidation Product Of M3 M6 + D-glucuronate in the periplasm. Amantadine M6 Glucuronide beta-glucuronidase  extracellular, periplasmatic, no gene assigned.
- 4-Aminobenzoylglycine Glucuronide + H2O -> 4-Aminobenzoylglycine + D-glucuronate in the cytoplasm. 4-Aminobenzoylglycine Glucuronide beta-glucuronidase, encoded by 264731.4.2243_56.peg.
- 4-Aminobenzoylglycine Glucuronide + H2O -> 4-Aminobenzoylglycine + D-glucuronate in the periplasm. 4-Aminobenzoylglycine Glucuronide beta-glucuronidase  extracellular, periplasmatic, no gene assigned.
- atorvastatin-acyl-glucuronide / G2 -> atorvastatin-lactone + D-glucuronate in the cytoplasm. atorvastatin-acyl-glucuronide / G2 beta-glucuronidase, encoded by 264731.4.2243_56.peg.
- atorvastatin-acyl-glucuronide / G2 -> atorvastatin-lactone + D-glucuronate in the periplasm. atorvastatin-acyl-glucuronide / G2 beta-glucuronidase  extracellular, periplasmatic, no gene assigned.
- atorvastatin-ether-glucuronide -G1 + 2 H2O -> atorvastatin-acid + 2 D-glucuronate in the cytoplasm. atorvastatin-ether-glucuronide -G1 beta-glucuronidase, encoded by 264731.4.2243_56.peg.
- atorvastatin-ether-glucuronide -G1 + 2 H2O -> atorvastatin-acid + 2 D-glucuronate in the periplasm. atorvastatin-ether-glucuronide -G1 beta-glucuronidase  extracellular, periplasmatic, no gene assigned.
- atorvastatin-lactone-ether-glucuronide / G3 + H2O -> atorvastatin-lactone + D-glucuronate in the cytoplasm. atorvastatin-lactone-ether-glucuronide / G3 beta-glucuronidase, encoded by 264731.4.2243_56.peg.
- atorvastatin-lactone-ether-glucuronide / G3 + H2O -> atorvastatin-lactone + D-glucuronate in the periplasm. atorvastatin-lactone-ether-glucuronide / G3 beta-glucuronidase  extracellular, periplasmatic, no gene assigned.
- Bis-(P-Hydroxy-Phenyl)-Pyridyl-2-Methane Glucuronide + H2O -> (Bis-(P-Hydroxyphenyl)-Pyridyl-2-Methane + D-glucuronate + H+ in the cytoplasm. Bis-(P-Hydroxy-Phenyl)-Pyridyl-2-Methane Glucuronide beta-glucuronidase, encoded by 264731.4.2243_56.peg.
- Bis-(P-Hydroxy-Phenyl)-Pyridyl-2-Methane Glucuronide + H2O -> (Bis-(P-Hydroxyphenyl)-Pyridyl-2-Methane + D-glucuronate + H+ in the periplasm. Bis-(P-Hydroxy-Phenyl)-Pyridyl-2-Methane Glucuronide beta-glucuronidase  extracellular, periplasmatic, no gene assigned.
- BILR M10 + H2O -> BILR 355 + D-glucuronate + H+ in the cytoplasm. BILR M10 beta-glucuronidase, encoded by 264731.4.2243_56.peg.
- BILR M10 + H2O -> BILR 355 + D-glucuronate + H+ in the periplasm. BILR M10 beta-glucuronidase  extracellular, periplasmatic, no gene assigned.
- BILR M12 + H2O -> BILR M7 + D-glucuronate + H+ in the cytoplasm. BILR M12 beta-glucuronidase, encoded by 264731.4.2243_56.peg.
- BILR M12 + H2O -> BILR M7 + D-glucuronate + H+ in the periplasm. BILR M12 beta-glucuronidase  extracellular, periplasmatic, no gene assigned.
- BILR M15 + H2O -> BILR M14 + D-glucuronate + H+ in the cytoplasm. BILR M15 beta-glucuronidase, encoded by 264731.4.2243_56.peg.
- BILR M15 + H2O -> BILR M14 + D-glucuronate + H+ in the periplasm. BILR M15 beta-glucuronidase  extracellular, periplasmatic, no gene assigned.
- BILR M16 + H2O -> BILR 355 + D-glucuronate + H+ in the cytoplasm. BILR M16 beta-glucuronidase, encoded by 264731.4.2243_56.peg.
- BILR M16 + H2O -> BILR 355 + D-glucuronate + H+ in the periplasm. BILR M16 beta-glucuronidase  extracellular, periplasmatic, no gene assigned.
- Bosentan Glucuronide + H2O -> Bosentan + D-glucuronate + H+ in the cytoplasm. Bosentan Glucuronide beta-glucuronidase, encoded by 264731.4.2243_56.peg.
- Bosentan Glucuronide + H2O -> Bosentan + D-glucuronate + H+ in the periplasm. Bosentan Glucuronide beta-glucuronidase  extracellular, periplasmatic, no gene assigned.
- Benzoic Acid Glucuronide + H2O -> benzoate + D-glucuronate + H+ in the cytoplasm. Benzoic Acid Glucuronide beta-glucuronidase, encoded by 264731.4.2243_56.peg.
- Benzoic Acid Glucuronide + H2O -> benzoate + D-glucuronate + H+ in the periplasm. Benzoic acid glucuronide beta-glucuronidase  extracellular, periplasmatic, no gene assigned.
- S-carboxy ibuprofen glucuronide + H2O -> S-carboxy ibuprofen + D-glucuronate + H+ in the cytoplasm. S-carboxy ibuprofen beta-glucuronidase, encoded by 264731.4.2243_56.peg.
- S-carboxy ibuprofen glucuronide + H2O -> S-carboxy ibuprofen + D-glucuronate + H+ in the periplasm. S-carboxy ibuprofen beta-glucuronidase  extracellular, periplasmatic, no gene assigned.
- Carbamazepine Glucuronide + H2O -> Carbamazepine + D-glucuronate in the cytoplasm. Carbamazepine Glucuronide beta-glucuronidase, encoded by 264731.4.2243_56.peg.
- Carbamazepine Glucuronide + H2O -> Carbamazepine + D-glucuronate in the periplasm. Carbamazepine Glucuronide beta-glucuronidase  extracellular, periplasmatic, no gene assigned.
- CD6168 Glucuronide + H2O -> CD6168 + D-glucuronate + 2 H+ in the cytoplasm. CD6168 Glucuronide beta-glucuronidase, encoded by 264731.4.2243_56.peg.
- CD6168 Glucuronide + H2O -> CD6168 + D-glucuronate + 2 H+ in the periplasm. CD6168 Glucuronide beta-glucuronidase  extracellular, periplasmatic, no gene assigned.
- Chloramphenicol 3-Glucuronide + H2O -> Chloramphenicol + D-glucuronate in the cytoplasm. Chloramphenicol 3-Glucuronide beta-glucuronidase, encoded by 264731.4.2243_56.peg.
- Chloramphenicol 3-Glucuronide + H2O -> Chloramphenicol + D-glucuronate in the periplasm. Chloramphenicol 3-Glucuronide beta-glucuronidase  extracellular, periplasmatic, no gene assigned.
- Carboxycelecoxib Glucuronide + H2O -> Carboxycelecoxib + D-glucuronate + H+ in the cytoplasm. Carboxycelecoxib Glucuronide beta-glucuronidase, encoded by 264731.4.2243_56.peg.
- Carboxycelecoxib Glucuronide + H2O -> Carboxycelecoxib + D-glucuronate + H+ in the periplasm. Carboxycelecoxib Glucuronide beta-glucuronidase  extracellular, periplasmatic, no gene assigned.
- Celecoxib Glucuronide + H2O -> Celecoxib + D-glucuronate in the cytoplasm. Celecoxib Glucuronide beta-glucuronidase, encoded by 264731.4.2243_56.peg.
- Celecoxib Glucuronide + H2O -> Celecoxib + D-glucuronate in the periplasm. Celecoxib Glucuronide beta-glucuronidase  extracellular, periplasmatic, no gene assigned.
- Clopidogrel Acyl-Beta-D-Glucuronide + H2O -> Clopidogrel Carboxylic Acid + D-glucuronate in the cytoplasm. Clopidogrel Acyl-Beta-D-Glucuronide beta-glucuronidase, encoded by 264731.4.2243_56.peg.
- Clopidogrel Acyl-Beta-D-Glucuronide + H2O -> Clopidogrel Carboxylic Acid + D-glucuronate in the periplasm. Clopidogrel Acyl-Beta-D-Glucuronide beta-glucuronidase  extracellular, periplasmatic, no gene assigned.
- cerivastatin-M1-glucuronide + H2O -> cerivastatin-M1 + D-glucuronate in the cytoplasm. cerivastatin-M1-glucuronide beta-glucuronidase, encoded by 264731.4.2243_56.peg.
- cerivastatin-M1-glucuronide + H2O -> cerivastatin-M1 + D-glucuronate in the periplasm. cerivastatin-M1-glucuronide beta-glucuronidase  extracellular, periplasmatic, no gene assigned.
- cerivastatin-M23-glucuronide + H2O -> cerivastatin-M23 + D-glucuronate in the cytoplasm. cerivastatin-M23-glucuronide beta-glucuronidase, encoded by 264731.4.2243_56.peg.
- cerivastatin-M23-glucuronide + H2O -> cerivastatin-M23 + D-glucuronate in the periplasm. cerivastatin-M23-glucuronide beta-glucuronidase  extracellular, periplasmatic, no gene assigned.
- Deaminated Amiodarone Glucuronide (M14) + H2O -> Deaminated Amiodarone (M5) + D-glucuronate in the cytoplasm. Deaminated Amiodarone Glucuronide (M14) beta-glucuronidase, encoded by 264731.4.2243_56.peg.
- Deaminated Amiodarone Glucuronide (M14) + H2O -> Deaminated Amiodarone (M5) + D-glucuronate in the periplasm. Deaminated Amiodarone Glucuronide (M14) beta-glucuronidase  extracellular, periplasmatic, no gene assigned.
- Diclofenac Acyl Glucuronide + H2O -> Diclofenac + D-glucuronate + H+ in the cytoplasm. Diclofenac Acyl Glucuronide beta-glucuronidase, encoded by 264731.4.2243_56.peg.
- Diclofenac Acyl Glucuronide + H2O -> Diclofenac + D-glucuronate + H+ in the periplasm. Diclofenac Acyl Glucuronide beta-glucuronidase  extracellular, periplasmatic, no gene assigned.
- Di-N-Desethylamiodarone Glucuronide Conjugate (DDEA_Glc) + H2O -> Di-N-Desethylamiodarone (DDEA) + D-glucuronate in the cytoplasm. Di-N-Desethylamiodarone Glucuronide Conjugate (DDEA_Glc) beta-glucuronidase, encoded by 264731.4.2243_56.peg.
- Di-N-Desethylamiodarone Glucuronide Conjugate (DDEA_Glc) + H2O -> Di-N-Desethylamiodarone (DDEA) + D-glucuronate in the periplasm. Di-N-Desethylamiodarone Glucuronide Conjugate (DDEA_Glc) beta-glucuronidase  extracellular, periplasmatic, no gene assigned.
- Desmethylastemozole Glucuronide + H2O -> Desmethylastemizole + D-glucuronate in the cytoplasm. Desmethylastemozole Glucuronide beta-glucuronidase, encoded by 264731.4.2243_56.peg.
- Desmethylastemozole Glucuronide + H2O -> Desmethylastemizole + D-glucuronate in the periplasm. Desmethylastemozole Glucuronide beta-glucuronidase  extracellular, periplasmatic, no gene assigned.
- Gemcitabine + H2O + H+ -> 2,2-Difluorodeoxyuridine + Ammonium in the cytoplasm. Cytidine Deaminase (Gemcitabine), encoded by 264731.4.937.peg.
- Digoxin 16-Glucuronide + H2O -> Digoxin + D-glucuronate + H+ in the cytoplasm. Digoxin 16-Glucuronide beta-glucuronidase, encoded by 264731.4.2243_56.peg.
- Digoxin 16-Glucuronide + H2O -> Digoxin + D-glucuronate + H+ in the periplasm. Digoxin 16-Glucuronide beta-glucuronidase  extracellular, periplasmatic, no gene assigned.
- Deleobuvir Glucuronide + H2O -> Deleobuvir + D-glucuronate + 2 H+ in the cytoplasm. Deleobuvir Glucuronide beta-glucuronidase, encoded by 264731.4.2243_56.peg.
- Deleobuvir Glucuronide + H2O -> Deleobuvir + D-glucuronate + 2 H+ in the periplasm. Deleobuvir Glucuronide beta-glucuronidase  extracellular, periplasmatic, no gene assigned.
- Donepezil Metabolite M11 + H2O -> 6-O-Desmethyldonepezil + D-glucuronate in the cytoplasm. Donepezil Metabolite M11 beta-glucuronidase, encoded by 264731.4.2243_56.peg.
- Donepezil Metabolite M11 + H2O -> 6-O-Desmethyldonepezil + D-glucuronate in the periplasm. Donepezil Metabolite M11 beta-glucuronidase  extracellular, periplasmatic, no gene assigned.
- Donepezil Metabolite M12 + H2O -> 5-O-Desmethyl Donepezil + D-glucuronate in the cytoplasm. Donepezil Metabolite M12 beta-glucuronidase, encoded by 264731.4.2243_56.peg.
- Donepezil Metabolite M12 + H2O -> 5-O-Desmethyl Donepezil + D-glucuronate in the periplasm. Donepezil Metabolite M12 beta-glucuronidase  extracellular, periplasmatic, no gene assigned.
- Donepezil Metabolite M13 + H2O -> Donepezil Metabolite M9 + D-glucuronate in the cytoplasm. Donepezil Metabolite M13 beta-glucuronidase, encoded by 264731.4.2243_56.peg.
- Donepezil Metabolite M13 + H2O -> Donepezil Metabolite M9 + D-glucuronate in the periplasm. Donepezil Metabolite M13 beta-glucuronidase  extracellular, periplasmatic, no gene assigned.
- Donepezil Metabolite M14 + H2O -> Donepezil Metabolite M9 + D-glucuronate in the cytoplasm. Donepezil Metabolite M14 beta-glucuronidase, encoded by 264731.4.2243_56.peg.
- Donepezil Metabolite M14 + H2O -> Donepezil Metabolite M9 + D-glucuronate in the periplasm. Donepezil Metabolite M14 beta-glucuronidase  extracellular, periplasmatic, no gene assigned.
- Etravarine Dihydroxylated Glucuronide + H2O -> Etravarine Dihydroxylated (M4, M5, M6) + D-glucuronate + H+ in the cytoplasm. Etravarine Dihydroxylated Glucuronide beta-glucuronidase, encoded by 264731.4.2243_56.peg.
- Etravarine Dihydroxylated Glucuronide + H2O -> Etravarine Dihydroxylated (M4, M5, M6) + D-glucuronate + H+ in the periplasm. Etravarine Dihydroxylated Glucuronide beta-glucuronidase  extracellular, periplasmatic, no gene assigned.
- Dihydroxyvoriconazole Glucuronide + H2O -> Dihydroxyvoriconazole + D-glucuronate + H+ in the cytoplasm. Dihydroxyvoriconazole Glucuronide beta-glucuronidase, encoded by 264731.4.2243_56.peg.
- Dihydroxyvoriconazole Glucuronide + H2O -> Dihydroxyvoriconazole + D-glucuronate + H+ in the periplasm. Dihydroxyvoriconazole Glucuronide beta-glucuronidase  extracellular, periplasmatic, no gene assigned.
- Dextrorphan O-Glucuronide + H2O -> Dextrorphan + D-glucuronate + H+ in the cytoplasm. Dextrorphan O-Glucuronide beta-glucuronidase, encoded by 264731.4.2243_56.peg.
- Dextrorphan O-Glucuronide + H2O -> Dextrorphan + D-glucuronate + H+ in the periplasm. Dextrorphan O-Glucuronide beta-glucuronidase  extracellular, periplasmatic, no gene assigned.
- Efavirenz Glucuronide + H2O -> Efavirenz + D-glucuronate + H+ in the cytoplasm. Efavirenz Glucuronide beta-glucuronidase, encoded by 264731.4.2243_56.peg.
- Efavirenz Glucuronide + H2O -> Efavirenz + D-glucuronate + H+ in the periplasm. Efavirenz Glucuronide beta-glucuronidase  extracellular, periplasmatic, no gene assigned.
- Eltrombopag Glucuronide (M2) + H2O -> Eltrombopag + D-glucuronate + H+ in the cytoplasm. Eltrombopag Glucuronide (M2) beta-glucuronidase, encoded by 264731.4.2243_56.peg.
- Eltrombopag Glucuronide (M2) + H2O -> Eltrombopag + D-glucuronate + H+ in the periplasm. Eltrombopag Glucuronide (M2) beta-glucuronidase  extracellular, periplasmatic, no gene assigned.
- Eltrombopag M4 (Glucuronide Conjugate) + H2O -> D-glucuronate + H+ + Sb_Y (Intermediate Of M4) in the cytoplasm. Eltrombopag M4 (Glucuronide Conjugate) beta-glucuronidase, encoded by 264731.4.2243_56.peg.
- Eltrombopag M4 (Glucuronide Conjugate) + H2O -> D-glucuronate + H+ + Sb_Y (Intermediate Of M4) in the periplasm. Eltrombopag M4 (Glucuronide Conjugate) beta-glucuronidase  extracellular, periplasmatic, no gene assigned.
- 17beta-estradiol 3-glucosiduronic acid + H2O -> Estradiol c + D-glucuronate + H+ in the cytoplasm. Estradiol-17-glucuronide beta-glucuronidase, encoded by 264731.4.2243_56.peg.
- 17beta-estradiol 3-glucosiduronic acid + H2O -> Estradiol c + D-glucuronate + H+ in the periplasm. Estradiol-17-glucuronide beta-glucuronidase  extracellular, periplasmatic, no gene assigned.
- 16-Glucuronide-estriol + H2O -> Estriol c + D-glucuronate + H+ in the cytoplasm. Estriol-16-glucuronide beta-glucuronidase, encoded by 264731.4.2243_56.peg.
- 16-Glucuronide-estriol + H2O -> Estriol c + D-glucuronate + H+ in the periplasm. Estriol-16-glucuronide beta-glucuronidase  extracellular, periplasmatic, no gene assigned.
- estrone 3-glucosiduronic acid + H2O -> Estrone cytosol + D-glucuronate + H+ in the cytoplasm. Estrone-3-glucuronide beta-glucuronidase, encoded by 264731.4.2243_56.peg.
- estrone 3-glucosiduronic acid + H2O -> Estrone cytosol + D-glucuronate + H+ in the periplasm. Estrone-3-glucuronide beta-glucuronidase  extracellular, periplasmatic, no gene assigned.
- Ezetimibe Glucuronide + H2O -> Ezetimibe + D-glucuronate in the cytoplasm. Ezetimibe Glucuronide beta-glucuronidase, encoded by 264731.4.2243_56.peg.
- Ezetimibe Glucuronide + H2O -> Ezetimibe + D-glucuronate in the periplasm. Ezetimibe Glucuronide beta-glucuronidase  extracellular, periplasmatic, no gene assigned.
- fluvstatin-glucuronide + H2O -> fluvastatin + D-glucuronate in the cytoplasm. fluvstatin-glucuronide beta-glucuronidase, encoded by 264731.4.2243_56.peg.
- fluvstatin-glucuronide + H2O -> fluvastatin + D-glucuronate in the periplasm. fluvstatin-glucuronide beta-glucuronidase  extracellular, periplasmatic, no gene assigned.
- des-isopropyl-dihydro-fluvastatin-tetranor-glucuronide + H2O -> des-isopropyl-dihydro-fluvastatin-tetranor + D-glucuronate in the cytoplasm. des-isopropyl-dihydro-fluvastatin-tetranor-glucuronide beta-glucuronidase, encoded by 264731.4.2243_56.peg.
- des-isopropyl-dihydro-fluvastatin-tetranor-glucuronide + H2O -> des-isopropyl-dihydro-fluvastatin-tetranor + D-glucuronate in the periplasm. des-isopropyl-dihydro-fluvastatin-tetranor-glucuronide beta-glucuronidase  extracellular, periplasmatic, no gene assigned.
- H2O + Lactulose -> D-Fructose + D-Galactose in the periplasm. B-Galactosidase (Lactulose), Extracellular, periplasmatic, no gene assigned.
- Galantamine Glucuronide + H2O -> D-glucuronate + Galantamine in the cytoplasm. Galantamine Glucuronide beta-glucuronidase, encoded by 264731.4.2243_56.peg.
- Galantamine Glucuronide + H2O -> D-glucuronate + Galantamine in the periplasm. Galantamine Glucuronide beta-glucuronidase  extracellular, periplasmatic, no gene assigned.
- Gemfibrozil 1-O-Beta-Glucuronide + H2O -> D-glucuronate + Gemfibrozil + H+ in the cytoplasm. Gemfibrozil 1-O-Beta-Glucuronide beta-glucuronidase, encoded by 264731.4.2243_56.peg.
- Gemfibrozil 1-O-Beta-Glucuronide + H2O -> D-glucuronate + Gemfibrozil + H+ in the periplasm. Gemfibrozil 1-O-Beta-Glucuronide beta-glucuronidase  extracellular, periplasmatic, no gene assigned.

Subsystem: Drug metabolism